CTP biosynthesis via salvage pathway in Ancylomarina subtilis

Class: Pyrimidine metabolism. Proteins placed by automatic annotation (unreviewed entries).

Sub-pathway: CTP from cytidine
Step 1 of 3: uridine/cytidine kinase (EC 2.7.1.48). Genes: udk (EV201_1634, A0A4Q7VLN4)
  cytidine + ATP = CMP + ADP + H(+) [RHEA:24674]
  uridine + ATP = UMP + ADP + H(+) [RHEA:16825]
